UDP-alpha-D-xylose biosynthesis in Ereboglobus luteus

Class: Nucleotide-sugar biosynthesis. Proteins placed by automatic annotation (unreviewed entries).

Other members. Genes: CKA38_08390 (A0A2U8E3B0)
